Glycogen biosynthesis in Fusarium anthophilum

Class: Glycan biosynthesis. Proteins placed by automatic annotation (unreviewed entries).

Member: glycogen(starch) synthase (EC 2.4.1.11). Genes: FANTH_8611 (A0A8H5E0F8)
  [(1->4)-alpha-D-glucosyl](n) + UDP-alpha-D-glucose = [(1->4)-alpha-D-glucosyl](n+1) + UDP + H(+) [RHEA:18549]
Other members. Genes: FANTH_14795 (A0A8H5DL01)
